L-histidine biosynthesis in Limnoglobus roseus

Class: Amino-acid biosynthesis. Proteins placed by automatic annotation (unreviewed entries).

Sub-pathway: L-histidine from 5-phospho-alpha-D-ribose 1-diphosphate
Step 1 of 9: ATP phosphoribosyltransferase (EC 2.4.2.17). Genes: hisG (PX52LOC_07490, A0A5C1AQD4)
  1-(5-phospho-beta-D-ribosyl)-ATP + diphosphate = 5-phospho-alpha-D-ribose 1-diphosphate + ATP [RHEA:18473]
Step 3 of 9: phosphoribosyl-AMP cyclohydrolase (EC 3.5.4.19); phosphoribosyl-ATP diphosphatase (EC 3.6.1.31). Genes: hisI (PX52LOC_02070, A0A5C1A8Y2)
  1-(5-phospho-beta-D-ribosyl)-5'-AMP + H2O = 1-(5-phospho-beta-D-ribosyl)-5-[(5-phospho-beta-D-ribosylamino)methylideneamino]imidazole-4-carboxamide [RHEA:20049]
  1-(5-phospho-beta-D-ribosyl)-ATP + H2O = 1-(5-phospho-beta-D-ribosyl)-5'-AMP + diphosphate + H(+) [RHEA:22828]
Step 4 of 9: 1-(5-phosphoribosyl)-5-[(5-phosphoribosylamino)methylideneamino]imidazole-4-carboxamide isomerase (EC 5.3.1.16). Genes: hisA_2 (PX52LOC_04179, A0A5C1AGT6)
  1-(5-phospho-beta-D-ribosyl)-5-[(5-phospho-beta-D-ribosylamino)methylideneamino]imidazole-4-carboxamide = 5-[(5-phospho-1-deoxy-D-ribulos-1-ylimino)methylamino]-1-(5-phospho-beta-D-ribosyl)imidazole-4-carboxamide [RHEA:15469]
Step 5 of 9: imidazole glycerol-phosphate synthase (EC 4.3.2.10). Genes: hisF (PX52LOC_05080, A0A5C1AJ84)
  5-[(5-phospho-1-deoxy-D-ribulos-1-ylimino)methylamino]-1-(5-phospho-beta-D-ribosyl)imidazole-4-carboxamide + L-glutamine = D-erythro-1-(imidazol-4-yl)glycerol 3-phosphate + 5-amino-1-(5-phospho-beta-D-ribosyl)imidazole-4-carboxamide + L-glutamate + H(+) [RHEA:24793]
Step 5 of 9: imidazole glycerol-phosphate synthase (EC 4.3.2.10); glutaminase (EC 3.5.1.2). Genes: hisH (PX52LOC_02780, A0A5C1AFC9)
  5-[(5-phospho-1-deoxy-D-ribulos-1-ylimino)methylamino]-1-(5-phospho-beta-D-ribosyl)imidazole-4-carboxamide + L-glutamine = D-erythro-1-(imidazol-4-yl)glycerol 3-phosphate + 5-amino-1-(5-phospho-beta-D-ribosyl)imidazole-4-carboxamide + L-glutamate + H(+) [RHEA:24793]
  L-glutamine + H2O = L-glutamate + NH4(+) [RHEA:15889]
Step 6 of 9: imidazoleglycerol-phosphate dehydratase (EC 4.2.1.19). Genes: hisB (PX52LOC_01063, A0A5C1A7J3)
  D-erythro-1-(imidazol-4-yl)glycerol 3-phosphate = 3-(imidazol-4-yl)-2-oxopropyl phosphate + H2O [RHEA:11040]
Step 7 of 9: histidinol-phosphate transaminase (EC 2.6.1.9). Genes: hisC (PX52LOC_01065, A0A5C1A714)
  L-histidinol phosphate + 2-oxoglutarate = 3-(imidazol-4-yl)-2-oxopropyl phosphate + L-glutamate [RHEA:23744]
